Polypeptide chain elongation in Lactobacillus helveticus DPC 4571

Class: Protein biosynthesis. Proteins placed by automatic annotation (unreviewed entries).

Other members. Genes: efp (lhv_1421, A8YVX4), efp (lhv_1765, A8YWX6)
